Organism: Ancylostoma ceylanicum. Proteins placed by automatic annotation (unreviewed entries).

Sub-pathway: agmatine from L-arginine
Step 1 of 1: arginine decarboxylase (EC 4.1.1.19). Genes: ANCCEY_15455 (A0A0D6L7F4)
  L-arginine + H(+) = agmatine + CO2 [RHEA:17641]

Pathway: agmatine biosynthesis (amine and polyamine biosynthesis) in Ancylostoma ceylanicum.
